Organism: Glaciimonas immobilis. Proteins placed by automatic annotation (unreviewed entries).

Member: pyrroloquinoline-quinone synthase (EC 1.3.3.11). Genes: pqqC (HNR39_003401, A0A840RWS7)
  6-(2-amino-2-carboxyethyl)-7,8-dioxo-1,2,3,4,7,8-hexahydroquinoline-2,4-dicarboxylate + 3 O2 = pyrroloquinoline quinone + 2 H2O2 + 2 H2O + H(+) [RHEA:10692]
Member: PqqA peptide cyclase (EC 1.21.98.4). Genes: pqqE (HNR39_003403, A0A840RYQ0)
  [PQQ precursor protein] + S-adenosyl-L-methionine = E-Y cross-linked-[PQQ precursor protein] + 5'-deoxyadenosine + L-methionine + H(+) [RHEA:56836]
Other members. Genes: pqqB (HNR39_003400, A0A840RSQ9), HNR39_003402 (A0A840RYV2)

Pathway: pyrroloquinoline quinone biosynthesis (cofactor biosynthesis) in Glaciimonas immobilis.
